Regulon: OPUNC09G13200 targets
Species: Oryza punctata
Database: PlantRegMap
Method: promoter scan with the factor's binding motif, no further support

Genes with the motif in their promoter (359):
OPUNC11G09580 OPUNC05G19730 OPUNC09G03590 OPUNC05G25680 OPUNC03G22390 EPlOPUG00000003157 OPUNC05G03450 OPUNC08G06390 OPUNC10G07640 OPUNC02G29870 OPUNC07G07190 OPUNC02G31410 OPUNC01G23140 OPUNC12G02570 OPUNC01G43080 OPUNC01G44120 OPUNC04G10820 OPUNC07G14170 OPUNC09G04150 OPUNC07G09560 OPUNC02G02620 OPUNC01G06490 OPUNC10G02580 OPUNC10G15680 OPUNC06G15860
OPUNC10G09160 EPlOPUG00000001971 OPUNC02G10270 OPUNC05G14780 OPUNC01G32360 OPUNC01G24170 OPUNC11G15280 OPUNC05G19880 OPUNC06G23820 OPUNC07G22290 OPUNC05G18650 OPUNC06G07290 OPUNC12G16590 OPUNC03G23900 OPUNC01G18170 OPUNC01G35170 OPUNC10G12130 OPUNC01G25780 OPUNC07G16910 OPUNC08G12830 OPUNC09G11030 OPUNC05G23570 OPUNC12G12730 OPUNC06G16670 EPlOPUG00000004345
OPUNC11G11910 OPUNC08G15760 OPUNC03G37930 OPUNC02G20370 OPUNC11G02190 OPUNC02G35190 OPUNC02G20140 OPUNC03G12800 OPUNC07G16710 OPUNC08G12960 OPUNC11G03470 OPUNC06G05960 OPUNC02G31730 OPUNC05G25340 OPUNC01G13690 OPUNC12G01780 OPUNC10G02560 OPUNC01G05520 OPUNC02G00990 OPUNC02G00140 OPUNC10G10020 OPUNC04G15430 EPlOPUG00000000005 OPUNC06G23400 EPlOPUG00000003492
OPUNC05G21340 OPUNC03G11230 OPUNC09G09640 OPUNC08G11270 OPUNC10G15110 OPUNC03G29910 OPUNC01G20720 OPUNC02G27070 OPUNC10G04140 OPUNC01G21000 OPUNC06G04130 OPUNC06G16250 OPUNC09G05190 EPlOPUG00000002469 EPlOPUG00000003842 OPUNC10G06010 OPUNC07G07950 OPUNC05G25020 OPUNC07G19880 OPUNC01G20340 OPUNC01G21290 OPUNC10G06700 OPUNC04G19940 OPUNC01G41890 OPUNC09G11040
OPUNC08G08360 OPUNC11G11310 OPUNC02G32790 EPlOPUG00000002613 OPUNC08G21450 OPUNC07G19610 OPUNC03G16740 OPUNC01G10370 OPUNC01G10200 OPUNC01G05010 OPUNC05G20970 OPUNC08G13660 OPUNC02G34020 OPUNC02G27710 OPUNC03G32320 EPlOPUG00000003071 OPUNC12G11080 OPUNC05G01370 OPUNC10G12080 EPlOPUG00000003381 OPUNC10G17640 OPUNC03G37120 OPUNC09G15870 EPlOPUG00000004618 OPUNC05G16390
OPUNC09G14040 PFP-ALPHA OP_Ba0089L24.36 OPUNC07G12990 OPUNC07G03110 OPUNC03G17160 MLO OPUNC03G22730 OPUNC07G05420 EPlOPUG00000002932 OPUNC05G20980 OPUNC07G09980 OPUNC06G18020 OPUNC01G18180 OPUNC10G01280 OPUNC10G13390 OPUNC05G10880 OPUNC11G09640 OPUNC11G12210 OPUNC11G08220 OPUNC06G01250 OPUNC07G12940 OPUNC05G03900 OPUNC05G20480 OPUNC10G08930
OPUNC02G13390 OPUNC02G13850 OPUNC04G16920 OPUNC07G18740 OPUNC06G22210 OPUNC07G21730 OPUNC07G18460 OPUNC02G12710 OPUNC05G05120 OPUNC07G06020 OPUNC10G06650 OPUNC06G01090 OPUNC10G11610 OPUNC06G09920 OPUNC01G20320 OPUNC06G12150 OPUNC05G23910 OPUNC01G30740 OPUNC06G19670 OPUNC08G15580 EPlOPUG00000000953 OPUNC01G27870 EPlOPUG00000000972 OPUNC05G04990 OPUNC12G04810
OPUNC10G12460 OPUNC04G02010 OPUNC05G09830 OPUNC01G04320 OPUNC03G12320 OPUNC03G11710 OPUNC06G23340 OPUNC04G13100 OPUNC02G05580 EPlOPUG00000004617 OPUNC09G06550 OPUNC07G05600 OPUNC01G18130 OPUNC08G13580 OPUNC07G21650 OPUNC01G38300 OPUNC06G09200 OPUNC06G03940 OPUNC08G11380 OPUNC07G25540 OPUNC04G09850 OPUNC08G17010 OPUNC03G02040 OPUNC09G14510 OPUNC06G05510
OPUNC02G30400 OPUNC02G12410 OPUNC08G13640 OPUNC01G16980 OPUNC09G01400 OPUNC01G06500 OPUNC04G05850 OPUNC01G41840 EPlOPUG00000000444 OPUNC01G00660 OPUNC07G03980 OPUNC08G18820 OPUNC12G01880 OPUNC04G08780 OPUNC07G22100 OP_Ba0021N11.8 OPUNC01G35470 OPUNC07G06000 OPUNC07G12110 OPUNC07G22960 OPUNC04G15230 OPUNC08G15610 OPUNC06G13950 OPUNC01G39530 OPUNC11G05010
EPlOPUG00000004008 OPUNC09G14760 OPUNC01G16160 OPUNC03G26510 OPUNC06G01430 OPUNC12G13460 OPUNC12G14810 OPUNC02G13230 OPUNC10G08260 OPUNC01G36850 OPUNC04G22640 OPUNC01G12930 OPUNC04G13720 EPlOPUG00000000191 OPUNC10G09210 OPUNC11G10110 OPUNC02G12690 OPUNC01G29940 OPUNC08G14760 OPUNC02G03400 OPUNC07G24900 OPUNC01G34770 OPUNC10G06660 OPUNC12G11950 OPUNC08G06630
OPUNC03G03370 OPUNC03G34810 OPUNC05G16720 OPUNC03G37160 OPUNC05G08220 OPUNC12G00080 OPUNC12G12800 OPUNC05G10310 OPUNC11G09610 OPUNC04G02890 OPUNC04G04560 OPUNC06G10650 OPUNC09G11960 OPUNC05G18330 OPUNC01G16140 OPUNC03G31510 OPUNC09G08590 OPUNC02G11370 OPUNC02G10670 OPUNC11G15330 EPlOPUG00000004009 OPUNC03G33270 OPUNC07G01200 OPUNC03G37340 OPUNC02G09900
OPUNC04G05820 OPUNC07G25550 OPUNC06G13890 OPUNC05G10130 OPUNC05G12010 OPUNC01G05220 EPlOPUG00000003568 OPUNC04G00550 OPUNC10G14360 OPUNC03G21480 OPUNC10G14350 OPUNC05G23170 OPUNC09G01940 OPUNC10G00120 OPUNC04G22530 OPUNC11G15780 OPUNC12G11320 OPUNC03G01750 EPlOPUG00000004833 EPlOPUG00000000032 OPUNC12G14860 OPUNC05G20230 OPUNC01G31750 EPlOPUG00000004334 OPUNC08G10220
OPUNC12G10810 OPUNC02G16060 OPUNC02G12670 OPUNC05G01410 OPUNC05G05820 OPUNC04G15920 OPUNC05G19830 OPUNC04G15240 OPUNC07G11760 OPUNC02G30390 OPUNC01G05870 OPUNC05G10050 EPlOPUG00000002432 OPUNC02G02060 OPUNC06G20740 OPUNC09G18070 OPUNC10G13840 OPUNC01G19160 OPUNC10G05250 OPUNC04G02840 OPUNC06G03910 OPUNC05G05850 OPUNC02G06500 OPUNC06G18120 OPUNC06G20440
OPUNC03G25210 OPUNC03G02650 OPUNC01G15510 OPUNC05G10890 OPUNC09G06240 EPlOPUG00000004068 OPUNC07G23880 OPUNC01G35440 OPUNC03G16800 EPlOPUG00000002470 OPUNC03G11700 OPUNC12G12000 OPUNC06G14130 OP_Ba0089L24.47 OPUNC03G03770 OPUNC03G10280 OPUNC10G11030 OPUNC07G24140 OPUNC04G05060 OPUNC05G23430 OPUNC01G17780 OPUNC07G10350 OPUNC08G19550 OPUNC03G28020 OPUNC04G13410
OPUNC01G12920 OPUNC04G12930 OPUNC08G17060 OPUNC06G13960 OPUNC05G10770 OPUNC11G06030 OPUNC03G20040 OPUNC02G11500 EPlOPUG00000001988
